1,4-dihydroxy-2-naphthoate biosynthesis in Geodermatophilus dictyosporus

Class: Quinol/quinone metabolism. Proteins placed by automatic annotation (unreviewed entries).

Sub-pathway: 1,4-dihydroxy-2-naphthoate from chorismate
Step 2 of 7: 2-succinyl-5-enolpyruvyl-6-hydroxy-3-cyclohexene-1-carboxylic-acid synthase (EC 2.2.1.9). Genes: menD (SAMN05660464_1866, A0A1I5LR29)
  isochorismate + 2-oxoglutarate + H(+) = 5-enolpyruvoyl-6-hydroxy-2-succinyl-cyclohex-3-ene-1-carboxylate + CO2 [RHEA:25593]
Step 4 of 7: o-succinylbenzoate synthase (EC 4.2.1.113). Genes: menC (SAMN05660464_1867, A0A1I5LR52)
  (1R,6R)-6-hydroxy-2-succinyl-cyclohexa-2,4-diene-1-carboxylate = 2-succinylbenzoate + H2O [RHEA:10196]
Step 6 of 7: 1,4-dihydroxy-2-naphthoyl-CoA synthase (EC 4.1.3.36). Genes: menB (SAMN05660464_0848, A0A1I5JLS6), menB (SAMN05660464_2129, A0A1I5MSC3)
  2-succinylbenzoyl-CoA + H(+) = 1,4-dihydroxy-2-naphthoyl-CoA + H2O [RHEA:26562]
